Siroheme biosynthesis in Lentzea fradiae

Class: Porphyrin-containing compound metabolism. Proteins placed by automatic annotation (unreviewed entries).

Sub-pathway: sirohydrochlorin from precorrin-2
Step 1 of 1: precorrin-2 dehydrogenase (EC 1.3.1.76). Genes: SAMN05216553_107187 (A0A1G7TE70)
  precorrin-2 + NAD(+) = sirohydrochlorin + NADH + 2 H(+) [RHEA:15613]
